Organism: Drosophila kikkawai. Proteins placed by automatic annotation (unreviewed entries).

Sub-pathway: phosphatidylethanolamine from CDP-diacylglycerol
Step 2 of 2: phosphatidylserine decarboxylase (EC 4.1.1.65). Genes: Pisd (A0A6P4J5W5)
  a 1,2-diacyl-sn-glycero-3-phospho-L-serine + H(+) = a 1,2-diacyl-sn-glycero-3-phosphoethanolamine + CO2 [RHEA:20828]

Not placed at a step:
Other members. Genes: Pect (A0A6P4I562)

Pathway: phosphatidylethanolamine biosynthesis (phospholipid metabolism) in Drosophila kikkawai.
